L-valine biosynthesis in Flavisolibacter tropicus

Class: Amino-acid biosynthesis. Proteins placed by automatic annotation (unreviewed entries).

Sub-pathway: L-valine from pyruvate
Step 1 of 4: acetolactate synthase (EC 2.2.1.6). Genes: SY85_03445 (A0A172TRJ7), SY85_03440 (A0A172TRN3)
  2 pyruvate + H(+) = (2S)-2-acetolactate + CO2 [RHEA:25249]
Step 3 of 4: dihydroxy-acid dehydratase (EC 4.2.1.9). Genes: ilvD (SY85_03435, A0A172TRI2)
  (2R,3R)-2,3-dihydroxy-3-methylpentanoate = (S)-3-methyl-2-oxopentanoate + H2O [RHEA:27694]
  (2R)-2,3-dihydroxy-3-methylbutanoate = 3-methyl-2-oxobutanoate + H2O [RHEA:24809]
Step 4 of 4: branched-chain-amino-acid transaminase (EC 2.6.1.42). Genes: ilvE (SY85_03430, A0A172TRS4), SY85_06250 (A0A172TT37)
  L-isoleucine + 2-oxoglutarate = (S)-3-methyl-2-oxopentanoate + L-glutamate [RHEA:24801]
  L-leucine + 2-oxoglutarate = 4-methyl-2-oxopentanoate + L-glutamate [RHEA:18321]
  L-valine + 2-oxoglutarate = 3-methyl-2-oxobutanoate + L-glutamate [RHEA:24813]

Not placed at a step:
Other members. Genes: SY85_03450 (A0A172TRS8)
